Coenzyme A biosynthesis in Rhodoplanes roseus

Class: Cofactor biosynthesis. Proteins placed by automatic annotation (unreviewed entries).

Sub-pathway: CoA from (R)-pantothenate
Step 1 of 5: pantothenate kinase (EC 2.7.1.33). Genes: coaA (CH341_20150, A0A327KVY3)
  (R)-pantothenate + ATP = (R)-4'-phosphopantothenate + ADP + H(+) [RHEA:16373]
Step 3 of 5: phosphopantothenoylcysteine decarboxylase (EC 4.1.1.36); phosphopantothenate--cysteine ligase (CTP) (EC 6.3.2.5). Genes: coaBC (CH341_24825, A0A327KNN1)
  N-[(R)-4-phosphopantothenoyl]-L-cysteine + H(+) = (R)-4'-phosphopantetheine + CO2 [RHEA:16793]
  (R)-4'-phosphopantothenate + L-cysteine + CTP = N-[(R)-4-phosphopantothenoyl]-L-cysteine + CMP + diphosphate + H(+) [RHEA:19397]
Step 4 of 5: pantetheine-phosphate adenylyltransferase (EC 2.7.7.3). Genes: coaD (CH341_30400, A0A327KFP1)
  (R)-4'-phosphopantetheine + ATP + H(+) = 3'-dephospho-CoA + diphosphate [RHEA:19801]
Step 5 of 5: dephospho-CoA kinase (EC 2.7.1.24). Genes: coaE (CH341_11070, A0A327L0S5)
  3'-dephospho-CoA + ATP = ADP + CoA + H(+) [RHEA:18245]
